Organism: Chromohalobacter salexigens DSM 3043, genome GCF_000055785.1 (Gammaproteobacteria); 3 of 24 orthologous groups of one pathway present.

- CysG, Uroporphyrinogen-III C-methyltransferase (COG0007; EC 2.1.1.107): CSAL_RS05705 (WP_011506422.1, 266 aa), CSAL_RS11775 (WP_011507610.1, 290 aa)
- BtuR, ATP:corrinoid adenosyltransferase (COG2109; EC 2.5.1.17): CSAL_RS07575 (WP_011506792.1, 200 aa)
- SirB, Sirohydrochlorin ferrochelatase (COG2138; EC 4.99.1.3): CSAL_RS02380 (WP_011505775.1, 122 aa)
Not found in this genome: CobF (COG2243), CobJ (COG1010), CobM (COG2875), CobK (COG2099), CobL (COG2241), CobL (COG2242), CobH (COG2082), CobB (COG1797), CobN (COG1429), CobT2 (COG4547), PduO (COG2096), CobQ (COG1492), CbiB (COG1270), CobY (COG2266), CobU (COG2087), CobS (COG0368), CbiK (COG4822), CbiG (COG2073), CbiD (COG1903), CobT (COG2038), CbiZ (COG1865)

Pathway or system: Cobalamine/B12 biosynthesis.
